Oryza sativa japonica: enzymatic reactions outside pathways, EC 6.1

Source: OryzaCyc

Reactions:
- VAL-tRNAs + L-valine + ATP => Charged-VAL-tRNAs + pyrophosphate + AMP (EC 6.1.1.9; VALINE--TRNA-LIGASE-RXN)
   enzyme: valine--tRNA ligase, encoded by Os03g0694900, Os10g0506200, Os03g0111700, Os03g0335600, Os07g0163500
